Organism: Pseudoclostridium thermosuccinogenes DSM 5807, genome GCF_002896855.1 (Clostridia); 5 of 12 orthologous groups of one pathway present.

- MenH, 2-succinyl-6-hydroxy-2,4-cyclohexadiene-1-carboxylate synthase (COG0596; EC 4.2.99.20): CDO33_RS12090 (WP_103082768.1, 269 aa), CDO33_RS12145 (WP_103082757.1, 287 aa), CDO33_RS12625 (WP_103082258.1, 401 aa), CDO33_RS12915 (WP_103083143.1, 348 aa)
- MenE/FadK, O-succinylbenzoic acid-CoA ligase (COG0318; EC 6.2.1.26): CDO33_RS03735 (WP_103080841.1, 521 aa), CDO33_RS11280 (WP_103080149.1, 843 aa)
- FadM, 1,4-dihydroxy-2-naphthoyl-CoA hydrolase (COG0824; EC 3.1.2.28): CDO33_RS05740 (WP_103080182.1, 141 aa)
- MenA, 1,4-dihydroxy-2-naphthoate polyprenyltransferase (COG1575; EC 2.5.1.74): CDO33_RS03950 (WP_103080001.1, 320 aa)
- MtnN, Futalosine hydrolase (COG0775; EC 3.2.2.26): CDO33_RS03225 (WP_103081864.1, 276 aa), CDO33_RS10220 (WP_103080783.1, 238 aa)
Not found in this genome: MenF (COG1169), MenD (COG1165), MenC (COG1441), MenB (COG0447), MqnA (COG1427), Add (COG1816), MqnD (COG2107)

Pathway or system: Menaquinone biosynthesis.
